# Cell wall organisation > hemicellulose > heteromannan > biosynthesis

Organism: Physcomitrium patens
Source: MapMan bin assignment (MapMan store resource 542)

Cell wall organisation > hemicellulose > heteromannan > biosynthesis > mannan synthase activities (15):
pp3c14_26100v3.1, pp3c17_19630v3.1, pp3c2_1330v3.1, pp3c18_10540v3.1, pp3c14_13750v3.1, pp3c14_12270v3.1, pp3c17_19670v3.1, pp3c1_41250v3.1, pp3c21_16620v3.1, pp3c25_12650v3.1, pp3c6_4060v3.1, pp3c2_1280v3.1, pp3c1_41400v3.1, pp3c6_4064v3.1, pp3c17_22380v3.1

Cell wall organisation > hemicellulose > heteromannan > biosynthesis > mannan biosynthesis accessory protein (2):
pp3c24_19390v3.1, pp3c8_17070v3.1

Identifier: 21.2.3.1
Parent bin: Cell wall organisation > hemicellulose > heteromannan
Child terms with annotated genes: Cell wall organisation > hemicellulose > heteromannan > biosynthesis > mannan synthase activities (15); Cell wall organisation > hemicellulose > heteromannan > biosynthesis > mannan biosynthesis accessory protein (2)
